Organism: Nitratireductor basaltis. Proteins placed by automatic annotation (unreviewed entries).

Sub-pathway: AMP from IMP
Step 1 of 2: adenylosuccinate synthase (EC 6.3.4.4). Genes: purA (EL18_03111, A0A084U7C1)
  IMP + L-aspartate + GTP = N(6)-(1,2-dicarboxyethyl)-AMP + GDP + phosphate + 2 H(+) [RHEA:15753]
Step 2 of 2: adenylosuccinate lyase (EC 4.3.2.2). Genes: EL18_01315 (A0A084UBE8)
  (2S)-2-[5-amino-1-(5-phospho-beta-D-ribosyl)imidazole-4-carboxamido]succinate = 5-amino-1-(5-phospho-beta-D-ribosyl)imidazole-4-carboxamide + fumarate [RHEA:23920]
  N(6)-(1,2-dicarboxyethyl)-AMP = fumarate + AMP [RHEA:16853]

Pathway: AMP biosynthesis via de novo pathway (purine metabolism) in Nitratireductor basaltis.
